Organism: Bison bison bison. Proteins placed by automatic annotation (unreviewed entries).

Other members. Genes: LOC105003358 (A0A6P3IWR0)

Pathway: beta-alanine biosynthesis (amino-acid biosynthesis) in Bison bison bison.
